Organism: Homo sapiens
Evidence: text mining, prediction, high-throughput screens or automatic expansion of pathway diagrams; not curated as such by hand

Text-mined or predicted regulation:
IGF1R (Insulin-like growth factor 1 receptor) acts on [this gene product] [NetworKIN; PMID 17570479]
KAT5 (Histone acetyltransferase KAT5) induces transcription of [this gene product] [ExTRI; PMID 23444400]
NFKB2 (Nuclear factor NF-kappa-B p100 subunit) induces transcription of [this gene product] [ExTRI; PMID 8601788]
USF2 (Upstream stimulatory factor 2) induces transcription of [this gene product] [ExTRI; PMID 23181698]
Transcription factors without a cited paper, each regulates transcription of [this gene product]: ATF2 [ReMap, DoRothEA confidence D]; CEBPA, ESR1, ETS1, FOS, FOXA1, HNF4A, SPI1, TFAP2C [PAZAR, DoRothEA confidence D]; E2F1, E2F2 [RegNetwork, TRED, DoRothEA confidence D]; STAT1 [ARACNe-GTEx, PAZAR, DoRothEA confidence D]; USF1 [ENCODE-proximal]

Target: MAPRE1
Identifier: Q15691
Protein name: Microtubule-associated protein RP/EB family member 1